One subsystem of 16bestgem Ascophyllum nodosum MALE, a genome-scale metabolic model of Ascophyllum nodosum: 3 reactions and 18 genes.

1. 4-hydroxybenzoate decaprenyltransferase
   all-trans-decaprenyl diphosphate + 4-Hydroxybenzoate -> diphosphate + 4-hydroxy-3-decaprenylbenzoate  (cytosol)
   Genes: (A_nodosum_M_contig511_28_1) or (A_nodosum_M_contig1639_10_2)

2. RXN-9235
   S-adenosyl-L-methionine + all trans-decaprenyl-2-methoxy-6-1,4-benzoquinol -> H+ + 6-methoxy-3-methyl-2-all-trans-decaprenyl-1,4-benzoquinol + S-adenosyl-L-homocysteine  (cytosol)
   Genes: (A_nodosum_M_contig396_6_1) or (A_nodosum_M_contig2507_2_3) or (A_nodosum_M_contig479_15_3 and A_nodosum_M_contig1538_5_1 and A_nodosum_M_contig2977_2_1 and A_nodosum_M_contig182_36_3) or (A_nodosum_M_contig288_28_1) or (A_nodosum_M_contig4255_11_1 and A_nodosum_M_contig3180_25_1) or (A_nodosum_M_contig7_48_5) or (A_nodosum_M_contig947_28_1) or (A_nodosum_M_contig469_22_2) or (A_nodosum_M_contig974_7_1)

3. 3-demethylubiquinone-10 3-O-methyltransferase
   S-adenosyl-L-methionine + 3-demethylubiquinol-10 -> H+ + ubiquinol-10 + S-adenosyl-L-homocysteine  (cytosol)
   Genes: (A_nodosum_M_contig234_18_1) or (A_nodosum_M_contig545_45_1) or (A_nodosum_M_contig439_2_1)

Subsystem: ubiquinol-10 biosynthesis (prokaryotic)